Gut microbiome atlas model msp_0634: Sphingolipid metabolism
Organism: unclassified Flavonifractor (metagenomic species pangenome msp_0634)
3 reactions.
The model file names no subsystems; reactions are grouped by the subsystem or pathway that their identifiers have in BiGG, VMH, KEGG or MetaCyc, so a group may be only a fragment of its pathway.

1. D-Glucosyl-N-acylsphingosine glucohydrolase (rxn01089), EC 3.2.1.45
   H2O + Glucocerebroside → D-Glucose + Ceramide  (cytosol)

2. Acylneuraminyl hydrolase (rxn02821), EC 3.2.1.18
   H2O + GM4 → Neu5Ac + Cerebroside  (cytosol)

3. Sulfatide sulfohydrolase (rxn06798), EC 3.1.6.1, 3.1.6.8
   H2O + Sulfatide → Sulfate + H+ + Cerebroside  (cytosol)